# RNA processing > organelle machinery > RNA modification > C-to-U RNA editing > PPR-type RNA editing factor activities > RNA editing factor (PGN)

Organism: Lonicera japonica
Source: MapMan bin assignment (PLAZA 5.0)

Genes assigned to this bin (1):
- Lj5C325T5

Identifier: 16.11.3.3.4.64
Parent bin: RNA processing > organelle machinery > RNA modification > C-to-U RNA editing > PPR-type RNA editing factor activities
